# Glyoxylate and dicarboxylate metabolism - Hoeflea sp. IMCC20628
KEGG pathway hoe00630
Organism: Hoeflea sp. IMCC20628 (Prokaryotes > Bacteria > Alphaproteobacteria > Hoeflea)
Projected from a reference pathway through KEGG orthologs, so not all of it need apply to this organism.
Class: Metabolism > Carbohydrate metabolism

[Glyoxylate cycle (module M00012, complete in this genome)]
(1) Acetyl-CoA + Oxaloacetate <=> Citrate. Citrate + CoA <=> Acetyl-CoA + H2O + Oxaloacetate (R00351, EC 2.3.3.1). Catalysed by citrate synthase: IMCC20628_02121.
(2) Citrate <=> cis-Aconitate. Citrate <=> cis-Aconitate + H2O (R01325, EC 4.2.1.3). Catalysed by aconitate hydratase A / 2-methylisocitrate dehydratase: IMCC20628_04333.
(3) cis-Aconitate <=> Isocitrate. Isocitrate <=> cis-Aconitate + H2O (R01900, EC 4.2.1.3). Catalysed by aconitate hydratase A / 2-methylisocitrate dehydratase: IMCC20628_04333.
(4) Isocitrate => Glyoxylate. Isocitrate <=> Succinate + Glyoxylate (R00479, EC 4.1.3.1). Catalysed by isocitrate/methylisocitrate lyase: IMCC20628_03400.
(5) Acetyl-CoA + Glyoxylate <=> (S)-Malate. (S)-Malate + CoA <=> Acetyl-CoA + H2O + Glyoxylate (R00472, EC 2.3.3.9). Catalysed by malate synthase: IMCC20628_04170.
(6) (S)-Malate <=> Oxaloacetate. (S)-Malate + NAD+ <=> Oxaloacetate + NADH + H+ (R00342, EC 1.1.1.37). Catalysed by malate dehydrogenase: IMCC20628_04397.

[Propanoyl-CoA metabolism, propanoyl-CoA => succinyl-CoA (module M00741, complete in this genome)]
(1) Propanoyl-CoA => (S)-Methylmalonyl-CoA. ATP + Propanoyl-CoA + HCO3- <=> ADP + Orthophosphate + (S)-Methylmalonyl-CoA (R01859, EC 6.4.1.3). Catalysed by propionyl-CoA carboxylase alpha subunit: IMCC20628_03710; propionyl-CoA carboxylase beta subunit: IMCC20628_03707.
(2) (S)-Methylmalonyl-CoA => (R)-Methylmalonyl-CoA. (R)-Methylmalonyl-CoA <=> (S)-Methylmalonyl-CoA (R02765, EC 5.1.99.1). Catalysed by methylmalonyl-CoA/ethylmalonyl-CoA epimerase: IMCC20628_01667.
(3) (R)-Methylmalonyl-CoA <=> Succinyl-CoA (R00833, EC 5.4.99.2). Catalysed by methylmalonyl-CoA mutase: IMCC20628_03711.

[Photorespiration (module M00532, partly present)]
(1) D-Ribulose 1,5-bisphosphate => 2-Phosphoglycolate + 3-Phospho-D-glycerate. Reaction R03140. No gene is listed for this step.
(2) 2-Phosphoglycolate => Glycolate. 2-Phosphoglycolate + H2O <=> Glycolate + Orthophosphate (R01334, EC 3.1.3.18). Catalysed by phosphoglycolate phosphatase: IMCC20628_01376, IMCC20628_01523, IMCC20628_02193.
(3) Glycolate + Oxygen <=> Glyoxylate + Hydrogen peroxide (R00475, EC 1.1.3.15). Catalysed by glycolate dehydrogenase FAD-linked subunit: IMCC20628_03048; glycolate dehydrogenase FAD-binding subunit: IMCC20628_03047; glycolate dehydrogenase iron-sulfur subunit: IMCC20628_03044.
(4) Hydrogen peroxide => Oxygen. 2 Hydrogen peroxide <=> Oxygen + 2 H2O (R00009, EC 1.11.1.6). Catalysed by catalase: IMCC20628_00156.
(5) From the product of step 3: Glyoxylate + L-Glutamate => 2-Oxoglutarate + Glycine. Glycine + 2-Oxoglutarate <=> Glyoxylate + L-Glutamate (R00372, EC 2.6.1.44). Catalysed by alanine-glyoxylate transaminase / serine-glyoxylate transaminase / serine-pyruvate transaminase: IMCC20628_00198.
  Alternative to step 5: Glyoxylate => Glycine. L-Alanine + Glyoxylate <=> Pyruvate + Glycine (R00369, EC 2.6.1.44). Catalysed by alanine-glyoxylate transaminase / serine-glyoxylate transaminase / serine-pyruvate transaminase: IMCC20628_00198.
(6) Glycine => L-Serine. 5,10-Methylenetetrahydrofolate + Glycine + H2O <=> Tetrahydrofolate + L-Serine (R00945, EC 2.1.2.1). Catalysed by glycine hydroxymethyltransferase: IMCC20628_02382.
(7) L-Serine + Glyoxylate <=> Hydroxypyruvate + Glycine (R00588, EC 2.6.1.45). Catalysed by alanine-glyoxylate transaminase / serine-glyoxylate transaminase / serine-pyruvate transaminase: IMCC20628_00198.
(8) Hydroxypyruvate => D-Glycerate. D-Glycerate + NAD+ <=> Hydroxypyruvate + NADH + H+ (R01388, EC 1.1.1.26, 1.1.1.81). Catalysed by glyoxylate reductase: IMCC20628_03885; glyoxylate/hydroxypyruvate reductase: IMCC20628_04074. Alternatively: D-Glycerate + NADP+ <=> Hydroxypyruvate + NADPH + H+ (R01392, EC 1.1.1.79, 1.1.1.81). Catalysed by glyoxylate/hydroxypyruvate reductase: IMCC20628_04074.
(9) D-Glycerate => 3-Phospho-D-glycerate. Reaction R01514. No gene is listed for this step.
(10) From the product of step 7: Glycine => Ammonia. Glycine + Tetrahydrofolate + NAD+ <=> 5,10-Methylenetetrahydrofolate + Ammonia + CO2 + NADH + H+ (R01221, EC 1.4.1.27). Catalysed by glycine cleavage system P protein (glycine dehydrogenase): IMCC20628_03375; dihydrolipoyl dehydrogenase: IMCC20628_00988, IMCC20628_02085, IMCC20628_04406; glycine cleavage system T protein (aminomethyltransferase): IMCC20628_03373; glycine cleavage system H protein: IMCC20628_03374.

[Ethylmalonyl pathway (module M00373, partly present)]
(1) Acetyl-CoA => Acetoacetyl-CoA. 2 Acetyl-CoA <=> CoA + Acetoacetyl-CoA (R00238, EC 2.3.1.9). Catalysed by acetyl-CoA C-acetyltransferase: IMCC20628_02654, IMCC20628_03631, IMCC20628_04484.
(2) Acetoacetyl-CoA => (R)-3-Hydroxybutanoyl-CoA. (R)-3-Hydroxybutanoyl-CoA + NADP+ <=> Acetoacetyl-CoA + NADPH + H+ (R01977, EC 1.1.1.36). Catalysed by acetoacetyl-CoA reductase: IMCC20628_04485.
(3) (R)-3-Hydroxybutanoyl-CoA => Crotonoyl-CoA. (R)-3-Hydroxybutanoyl-CoA <=> Crotonoyl-CoA + H2O (R03027, EC 4.2.1.55). Catalysed by 3-hydroxybutyryl-CoA dehydratase: IMCC20628_00103.
(4) Crotonoyl-CoA => (2S)-Ethylmalonyl-CoA. Reaction R09291. No gene is listed for this step.
(5) (2S)-Ethylmalonyl-CoA <=> (2R)-Ethylmalonyl-CoA (R09979, EC 5.1.99.1). Catalysed by methylmalonyl-CoA/ethylmalonyl-CoA epimerase: IMCC20628_01667.
(6) (2R)-Ethylmalonyl-CoA => (2S)-Methylsuccinyl-CoA. Reaction R09292. No gene is listed for this step.
(7) (2S)-Methylsuccinyl-CoA => 2-Methylfumaryl-CoA. Reaction R09293. No gene is listed for this step.
(8) 2-Methylfumaryl-CoA => L-erythro-3-Methylmalyl-CoA. L-erythro-3-Methylmalyl-CoA <=> 2-Methylfumaryl-CoA + H2O (R05076, EC 4.2.1.148). Catalysed by 2-methylfumaryl-CoA hydratase: IMCC20628_00131.
(9) L-erythro-3-Methylmalyl-CoA => Propanoyl-CoA + Glyoxylate. Reaction R00934. No gene is listed for this step.
(10) Glyoxylate <=> L-Malyl-CoA. Reaction R00473. No gene is listed for this step.
(11) L-Malyl-CoA => (S)-Malate. Reaction R10612. No gene is listed for this step.
(12) From the product of step 9: Propanoyl-CoA => (S)-Methylmalonyl-CoA. Reaction R01859 (IMCC20628_03710, IMCC20628_03707), as in step 1 of module M00741.
(13) (S)-Methylmalonyl-CoA => (R)-Methylmalonyl-CoA. Reaction R02765 (IMCC20628_01667), as in step 2 of module M00741.
(14) (R)-Methylmalonyl-CoA => Succinyl-CoA. Reaction R00833 (IMCC20628_03711), as in step 3 of module M00741.

[Further reactions]
  Formate <=> CO2. Formate + NAD+ <=> H+ + CO2 + NADH (R00519, EC 1.17.1.9). Catalysed by formate dehydrogenase major subunit: IMCC20628_02692, IMCC20628_03309; formate dehydrogenase iron-sulfur subunit: IMCC20628_03308; formate dehydrogenase subunit gamma: IMCC20628_03307; formate dehydrogenase beta subunit: IMCC20628_02693.
  Glycolaldehyde <=> Glycolate. Glycolaldehyde + NAD+ + H2O <=> Glycolate + NADH + H+ (R01333, EC 1.2.1.21). Catalysed by lactaldehyde dehydrogenase / glycolaldehyde dehydrogenase: IMCC20628_03319.
  Glycolate <=> Glyoxylate. Glycolate + NADP+ <=> Glyoxylate + NADPH + H+ (R00465, EC 1.1.1.79). Catalysed by glyoxylate/hydroxypyruvate reductase: IMCC20628_04074.
  Glycolate => Glyoxylate. Glycolate + Acceptor <=> Glyoxylate + Reduced acceptor (R00476, EC 1.1.99.14). Catalysed by glycolate dehydrogenase FAD-linked subunit: IMCC20628_03048; glycolate dehydrogenase FAD-binding subunit: IMCC20628_03047; glycolate dehydrogenase iron-sulfur subunit: IMCC20628_03044.
  Glycolate <=> Glyoxylate. Glycolate + NAD+ <=> Glyoxylate + NADH + H+ (R00717, EC 1.1.1.26). Catalysed by glyoxylate reductase: IMCC20628_03885.
  L-Glutamate => L-Glutamine. ATP + L-Glutamate + Ammonia <=> ADP + Orthophosphate + L-Glutamine (R00253, EC 6.3.1.2). Catalysed by glutamine synthetase: IMCC20628_01899, IMCC20628_02055, IMCC20628_02917, IMCC20628_03409, IMCC20628_04476.
  D-Glycerate => 2-Phospho-D-glycerate. D-Glycerate + ATP <=> 2-Phospho-D-glycerate + ADP (R08572, EC 2.7.1.165). Catalysed by glycerate 2-kinase: IMCC20628_03285.
  Acetate => Acetyl-CoA. ATP + Acetate + CoA <=> AMP + Diphosphate + Acetyl-CoA (R00235, EC 6.2.1.1). Catalysed by acetyl-CoA synthetase: IMCC20628_04243, IMCC20628_04592.
  4-Hydroxy-2-oxoglutarate <=> Pyruvate + Glyoxylate (R00470, EC 4.1.3.42). Catalysed by 2-dehydro-3-deoxyphosphogluconate aldolase / (4S)-4-hydroxy-2-oxoglutarate aldolase: IMCC20628_00292.
  N-Formylderivatives => Formate. N-Formyl-L-glutamate + H2O <=> Formate + L-Glutamate (R00525, EC 3.5.1.68). Catalysed by N-formylglutamate deformylase: IMCC20628_02943.
  N-Formylderivatives => Formate. 10-Formyltetrahydrofolate + H2O <=> Formate + Tetrahydrofolate (R00944, EC 3.5.1.10). Catalysed by formyltetrahydrofolate deformylase: IMCC20628_03288.

[Modules complete in this genome]
  Glyoxylate cycle (M00012)
  Propanoyl-CoA metabolism, propanoyl-CoA => succinyl-CoA (M00741)
  Glycine cleavage system (M00621)
